L-threonine biosynthesis in Gordonia iterans

Class: Amino-acid biosynthesis. Proteins placed by automatic annotation (unreviewed entries).

Sub-pathway: L-threonine from L-aspartate
Step 1 of 5: aspartate kinase (EC 2.7.2.4). Genes: C6V83_02775 (A0A2S0KCJ9)
  L-aspartate + ATP = 4-phospho-L-aspartate + ADP [RHEA:23776]
Step 2 of 5: aspartate-semialdehyde dehydrogenase (EC 1.2.1.11). Genes: asd (C6V83_02780, A0A2S0KCF2)
  L-aspartate 4-semialdehyde + phosphate + NADP(+) = 4-phospho-L-aspartate + NADPH + H(+) [RHEA:24284]
Step 3 of 5: homoserine dehydrogenase (EC 1.1.1.3). Genes: C6V83_07595 (A0A2S0KEQ8)
  L-homoserine + NAD(+) = L-aspartate 4-semialdehyde + NADH + H(+) [RHEA:15757]
  L-homoserine + NADP(+) = L-aspartate 4-semialdehyde + NADPH + H(+) [RHEA:15761]
Step 4 of 5: homoserine kinase (EC 2.7.1.39). Genes: thrB (C6V83_07605, A0A2S0KEW1)
  L-homoserine + ATP = O-phospho-L-homoserine + ADP + H(+) [RHEA:13985]
Step 5 of 5: threonine synthase (EC 4.2.3.1). Genes: C6V83_07600 (A0A2S0KEN8)
  O-phospho-L-homoserine + H2O = L-threonine + phosphate [RHEA:10840]
